Organism: Lates calcarifer. Proteins placed by automatic annotation (unreviewed entries).

Member: leukotriene-A4 hydrolase (EC 3.3.2.6). Genes: LTA4H (A0A4W6DDM9)
  leukotriene A4 + H2O = leukotriene B4 [RHEA:22324]

Pathway: leukotriene B4 biosynthesis (lipid metabolism) in Lates calcarifer.
